A KEGG organism pathway
Organism: Phodopus roborovskii (desert hamster) (Eukaryotes > Animals > Mammals > Rodents)
Projected from a reference pathway through KEGG orthologs, so not all of it need apply to this organism.

Interactions and regulation (reference wiring, genes placed by orthology):
Lyn phosphorylates Cd79a, Cd79b, Btk, Syk and Cd19.
Lyn activates Dapp1 by phosphorylation.
Lyn activates Bank1.
Syk phosphorylates Blnk and Plcg2.
Syk activates Pik3ap1 by phosphorylation.
Blnk binds Btk and Grb2.
Btk phosphorylates Plcg2.
Plcg2 binds Blnk.
Plcg2 is linked to Rasgrp3 and Prkcb via Diacylglycerol.
Plcg2 activates D-myo-Inositol 1,4,5-trisphosphate.
Prkcb activates Card11 by phosphorylation.
Rasgrp3 activates Hras/Kras/Nras.
Hras/Kras/Nras acts indirectly on Fos/Jun.
Hras/Kras/Nras activates Raf1.
Raf1 activates Map2k1/Map2k2 by phosphorylation.
Map2k1/Map2k2 activates Mapk1/Mapk3/127216731 [ERK] by phosphorylation.
Mapk1/Mapk3/127216731 [ERK] activates Fos/Jun by phosphorylation.
Grb2 binds Sos1/Sos2.
Sos1/Sos2 activates Rasgrp3.
Pik3ap1 binds Pik3cd group (Pik3cd, Pik3ca, Pik3cb, Pik3r2, Pik3r1, Pik3r3).
Pik3cd group is linked to Akt3/Akt1/Akt2 via Phosphatidylinositol-3,4,5-trisphosphate.
Akt3/Akt1/Akt2 inhibits Gsk3b by phosphorylation.
Akt3/Akt1/Akt2 phosphorylates the complex of Ikbkb + Ikbkg + Chuk.
Dapp1 activates Rac1/Rac2/Rac3.
Bank1 binds Plcg2.
Cd19 activates Pik3cd group and Vav1/Vav3/Vav2.
Ptpn6 binds 127238408 [LILR] group (127238408 [LILR], 127238410 [LILR], 127238413 [LILR], 127238414 [LILR], 127238416 [LILR], 127238512 [LILR], 127238513 [LILR], 127238517 [LILR], 127238518 [LILR], 127238697 [LILR], 127238698 [LILR], 127238950 [LILR], 127238951 [LILR], 127238963 [LILR]), Cd22 and Cd72.
Ptpn6 inhibits Btk and Syk by dephosphorylation.
Blk binds Bank1.
Blk activates Plcg2 by phosphorylation.
Vav1/Vav3/Vav2 binds Blnk.
Vav1/Vav3/Vav2 activates Rac1/Rac2/Rac3.
Calcium cation activates Ppp3cb group (Ppp3cb, Ppp3ca, Ppp3cc, Ppp3r2, Ppp3r1).
Ppp3cb group dephosphorylates Nfatc1 group (Nfatc1, Nfatc3, 127223216 [NFATC2], 127225333 [NFATC2]).
Inpp5d/Inppl1 binds Fcgr2b.
Inpp5d/Inppl1 inhibits Phosphatidylinositol-3,4,5-trisphosphate by dephosphorylation.
The complex of Malt1 + Bcl10 + Card11 activates Ikbkg by ubiquitination.
Ikbkb phosphorylates Nfkbib/Nfkbia/Nfkbie.
Nfkbib/Nfkbia/Nfkbie dissociates from Nfkb1/Rela.

Genes:
Pik3cd (127213428): phosphatidylinositol 4,5-bisphosphate 3-kinase catalytic subunit delta isoform [K00922; EC 2.7.1.153]
Pik3ca (127223328): phosphatidylinositol 4,5-bisphosphate 3-kinase catalytic subunit alpha isoform isoform X1 [K00922; EC 2.7.1.153]
Pik3cb (127238024): phosphatidylinositol 4,5-bisphosphate 3-kinase catalytic subunit beta isoform [K00922; EC 2.7.1.153]
Nfkb1 (127222971): nuclear factor NF-kappa-B p105 subunit isoform X1 [K02580]
Nfkbib (127238826): NF-kappa-B inhibitor beta [K02581]
Pik3r2 (127217216): phosphatidylinositol 3-kinase regulatory subunit beta [K02649]
Pik3r1 (127220972): phosphatidylinositol 3-kinase regulatory subunit alpha [K02649]
Pik3r3 (127225197): phosphatidylinositol 3-kinase regulatory subunit gamma isoform X1 [K02649]
Hras (127228530): GTPase HRas [K02833]
Gsk3b (127227159): glycogen synthase kinase-3 beta isoform X1 [K03083; EC 2.7.11.26]
Inpp5d (127226660): phosphatidylinositol 3,4,5-trisphosphate 5-phosphatase 1 [K03084; EC 3.1.3.86]
Sos1 (127217013): son of sevenless homolog 1 [K03099]
Sos2 (127230645): son of sevenless homolog 2 isoform X1 [K03099]
Cr2 (127223972): complement receptor type 2 isoform X1 [K04012]
Ppp3cb (127214138): serine/threonine-protein phosphatase 2B catalytic subunit beta isoform isoform X1 [K04348; EC 3.1.3.16]
Ppp3ca (127222969): protein phosphatase 3 catalytic subunit alpha isoform X1 [K04348; EC 3.1.3.16]
Ppp3cc (127230207): serine/threonine-protein phosphatase 2B catalytic subunit gamma isoform isoform X1 [K04348; EC 3.1.3.16]
Grb2 (127219174): growth factor receptor-bound protein 2 [K04364]
Raf1 (127236205): RAF proto-oncogene serine/threonine-protein kinase isoform X1 [K04366; EC 2.7.11.1]
Map2k1 (127231875): dual specificity mitogen-activated protein kinase kinase 1 isoform X1 [K04368; EC 2.7.12.2]
Map2k2 (127216563): dual specificity mitogen-activated protein kinase kinase 2 [K04369; EC 2.7.12.2]
127216731: mitogen-activated protein kinase 1 [K04371; EC 2.7.11.24]
Mapk1 (127226948): mitogen-activated protein kinase 1 [K04371; EC 2.7.11.24]
Mapk3 (127228340): mitogen-activated protein kinase 3 isoform X1 [K04371; EC 2.7.11.24]
Fos (127230991): protein c-Fos [K04379]
Rac1 (127237270): ras-related C3 botulinum toxin substrate 1 isoform X1 [K04392]
Nfatc1 (127235061): nuclear factor of activated T-cells, cytoplasmic 1 isoform X1 [K04446]
Jun (127224952): transcription factor Jun [K04448]
Akt3 (127223664): RAC-gamma serine/threonine-protein kinase isoform X1 [K04456; EC 2.7.11.1]
Akt1 (127231187): RAC-alpha serine/threonine-protein kinase [K04456; EC 2.7.11.1]
Akt2 (127239025): RAC-beta serine/threonine-protein kinase [K04456; EC 2.7.11.1]
Chuk (127233576): inhibitor of nuclear factor kappa-B kinase subunit alpha isoform X1 [K04467; EC 2.7.11.10]
Nfkbia (127230598): NF-kappa-B inhibitor alpha [K04734]
Rela (127228707): transcription factor p65 isoform X1 [K04735]
Ptpn6 (127213039): tyrosine-protein phosphatase non-receptor type 6 isoform X1 [K05697; EC 3.1.3.48]
Vav1 (127216807): proto-oncogene vav [K05730]
Vav3 (127216834): guanine nucleotide exchange factor VAV3 isoform X1 [K05730]
Vav2 (127222667): guanine nucleotide exchange factor VAV2 [K05730]
Lyn (127231840): tyrosine-protein kinase Lyn isoform X1 [K05854; EC 2.7.10.2]
Syk (127229235): tyrosine-protein kinase SYK [K05855; EC 2.7.10.2]
Plcg2 (127234658): 1-phosphatidylinositol 4,5-bisphosphate phosphodiesterase gamma-2 [K05859; EC 3.1.4.11]
Nfkbie (127236712): NF-kappa-B inhibitor epsilon [K05872]
Ppp3r2 (127224691): calcineurin subunit B type 2 [K06268]
Ppp3r1 (127233971): calcineurin subunit B type 1 [K06268]
Cd19 (127228321): B-lymphocyte antigen CD19 isoform X1 [K06465]
Cd22 (127238627): B-cell receptor CD22 isoform X1 [K06467]
Cd72 (127224595): CD72 antigen [K06504]
Cd79a (127238761): CD79A antigen [K06506]
Cd79b (127218343): CD79B antigen [K06507]
Cd81 (127228576): CD81 antigen [K06508]
127238408: leukocyte immunoglobulin-like receptor subfamily B member 3 isoform X1 [K06512]
127238410: leukocyte immunoglobulin-like receptor subfamily A member 6 isoform X1 [K06512]
127238413: leukocyte immunoglobulin-like receptor subfamily A member 5 [K06512]
127238414: leukocyte immunoglobulin-like receptor subfamily B member 4A isoform X1 [K06512]
127238416: leukocyte immunoglobulin-like receptor subfamily A member 5 [K06512]
127238512: leukocyte immunoglobulin-like receptor subfamily A member 5 [K06512]
127238513: leukocyte immunoglobulin-like receptor subfamily A member 5 [K06512]
127238517: LOW QUALITY PROTEIN: neutrophil immunoglobulin-like receptor 1 [K06512]
127238518: leukocyte immunoglobulin-like receptor subfamily B member 3 [K06512]
127238697: leukocyte immunoglobulin-like receptor subfamily B member 3A [K06512]
127238698: leukocyte immunoglobulin-like receptor subfamily A member 5 isoform X1 [K06512]
127238950: leukocyte immunoglobulin-like receptor subfamily B member 3 isoform X1 [K06512]
127238951: leukocyte immunoglobulin-like receptor subfamily B member 3 isoform X1 [K06512]
127238963: leukocyte immunoglobulin-like receptor subfamily B member 3 [K06512]
Ikbkb (127220313): inhibitor of nuclear factor kappa-B kinase subunit beta isoform X1 [K07209; EC 2.7.11.10]
Ikbkg (127217362): NF-kappa-B essential modulator isoform X1 [K07210]
Card11 (127237148): caspase recruitment domain-containing protein 11 [K07367]
Bcl10 (127229820): B-cell CLL/lymphoma 10 [K07368]
Malt1 (127234053): mucosa-associated lymphoid tissue lymphoma translocation protein 1 [K07369; EC 3.4.22.-]
Btk (127218588): tyrosine-protein kinase BTK [K07370; EC 2.7.10.2]
Blnk (127233357): B-cell linker protein [K07371]
Kras (127213087): GTPase KRas isoform X1 [K07827]
Nras (127233129): GTPase NRas [K07828]
Rac2 (127225755): ras-related C3 botulinum toxin substrate 2 [K07860]
Rac3 (127220446): ras-related C3 botulinum toxin substrate 3 [K07861]
Blk (127230264): tyrosine-protein kinase Blk [K08890; EC 2.7.10.2]
Dapp1 (127222962): dual adapter for phosphotyrosine and 3-phosphotyrosine and 3-phosphoinositide [K12229]
Pik3ap1 (127233315): phosphoinositide 3-kinase adapter protein 1 [K12230]
Rasgrp3 (127220138): RAS guanyl-releasing protein 3 [K12362]
Fcgr2b (127223559): low affinity immunoglobulin gamma Fc region receptor II-b isoform X1 [K12560]
Inppl1 (127227993): phosphatidylinositol 3,4,5-trisphosphate 5-phosphatase 2 isoform X1 [K15909; EC 3.1.3.86]
127223216: nuclear factor of activated T-cells, cytoplasmic 2 [K17332]
127225333: nuclear factor of activated T-cells, cytoplasmic 2 [K17332]
Nfatc3 (127234503): nuclear factor of activated T-cells, cytoplasmic 3 isoform X1 [K17333]
Prkcb (127228289): protein kinase C beta type [K19662; EC 2.7.11.13]
Bank1 (127222970): B-cell scaffold protein with ankyrin repeats [K26239]

Name of this pathway: B cell receptor signaling pathway - Phodopus roborovskii (desert hamster)
KEGG pathway prob04662
Class: Organismal Systems > Immune system
